XMP biosynthesis via de novo pathway in Streptococcus mutans UA159

Class: Purine metabolism. Proteins placed by automatic annotation (unreviewed entries).

Sub-pathway: XMP from IMP
Step 1 of 1: IMP dehydrogenase (EC 1.1.1.205). Genes: guaB (SMU_2157, Q8DRR2)
  IMP + NAD(+) + H2O = XMP + NADH + H(+) [RHEA:11708]
